Pathway: Biosynthesis of unsaturated fatty acids - Polaribacter sejongensis
KEGG pathway pun01040
Organism: Polaribacter sejongensis (Prokaryotes > Bacteria > Bacteroidota > Polaribacter)
Genes are placed on KEGG's reference pathway by orthology. The organism may not use every step.
Class: Metabolism > Lipid metabolism

Reactions
* Palmitoyl-CoA => Hexadecanoic acid. Palmitoyl-CoA + H2O <=> CoA + Hexadecanoic acid (R01274, EC 3.1.2.2, 3.1.2.20, 3.1.2.-). Catalysed by acyl-CoA thioesterase I: NQP51_02060; acyl-CoA thioesterase II: NQP51_12995.
* Octadecanoyl-[acyl-carrier protein] => Oleoyl-[acyl-carrier protein]. Octadecanoyl-[acyl-carrier protein] + 2 Reduced ferredoxin + Oxygen + 2 H+ <=> Oleoyl-[acyl-carrier protein] + 2 Oxidized ferredoxin + 2 H2O (R03370, EC 1.14.19.2). Catalysed by acyl-[acyl-carrier protein] desaturase: NQP51_12465.
* Stearoyl-CoA => Oleoyl-CoA. Stearoyl-CoA + 2 Ferrocytochrome b5 + Oxygen + 2 H+ <=> Oleoyl-CoA + 2 Ferricytochrome b5 + 2 H2O (R02222, EC 1.14.19.1). Catalysed by stearoyl-CoA desaturase (Delta-9 desaturase): NQP51_01910.
* Palmitoyl-CoA => Palmitoleoyl-CoA. Palmitoyl-CoA + 2 Ferrocytochrome b5 + Oxygen + 2 H+ <=> Palmitoleoyl-CoA + 2 Ferricytochrome b5 + 2 H2O (R12173, EC 1.14.19.1). Catalysed by stearoyl-CoA desaturase (Delta-9 desaturase): NQP51_01910.
